Clusters of the STRING functional association network
Organism: Rosa chinensis
Each line gives the genes, then the name.

A0A2P6Q0D9, A0A2P6Q0L8, A0A2P6QYP6, A0A2P6R8G7, A0A2P6SDB3, A0A2P6SJR9 -> Peptidyl-threonine dephosphorylation
A0A2P6QU13, A0A2P6R6C7, A0A2P6RT55, A0A2P6RUB2, A0A2P6RUN5, A0A2P6SNY7 -> Mixed, incl. Ethylene-responsive protein kinase Le-CTR1, and Transcription factor RKD-like
A0A2P6P362, A0A2P6PFW9, A0A2P6PI03, A0A2P6PIB1, A0A2P6PRS3, A0A2P6PX20, A0A2P6Q3L0, A0A2P6QDN1, A0A2P6R4N4, A0A2P6RIZ5, A0A2P6RJB4, A0A2P6RLZ2, A0A2P6RRA3, A0A2P6SER2, A0A2P6SNS7 -> Mixed, incl. SPRY domain, and PTBP1-like, RNA recognition motif 2
A0A2P6P2C9, A0A2P6P340, A0A2P6P4F4, A0A2P6P6J4, A0A2P6P6P0, A0A2P6P876, A0A2P6P981, A0A2P6PC87, A0A2P6PJ84, A0A2P6PJB0, A0A2P6PJR6, A0A2P6PJS7, A0A2P6PJS8, A0A2P6PJS9, A0A2P6PJT0, A0A2P6PJT5, A0A2P6PJU0, A0A2P6PJU2, A0A2P6PJU3, A0A2P6PJU4, A0A2P6PJU6, A0A2P6PJV0, A0A2P6PJX4, A0A2P6PP57, A0A2P6PR44, A0A2P6PTD9, A0A2P6PTT2, A0A2P6PXH1, A0A2P6PZE1, A0A2P6Q2P6, A0A2P6Q3D4, A0A2P6Q5Z1, A0A2P6Q8K8, A0A2P6Q8U9, A0A2P6QAS7, A0A2P6QAT9, A0A2P6QBL5, A0A2P6QCC3, A0A2P6QF59, A0A2P6QFK9, A0A2P6QT30, A0A2P6QUK8, A0A2P6QZW2, A0A2P6R3Y4, A0A2P6R733, A0A2P6R738, A0A2P6R919, A0A2P6R9P9, A0A2P6RCU6, A0A2P6RCX1, A0A2P6RDY4, A0A2P6RIR5, A0A2P6RKX2, A0A2P6RLU8, A0A2P6RZ11, A0A2P6RZU0, A0A2P6SBS4, A0A2P6SGB1, A0A2P6SKG7, A0A2P6SKW8 -> Mixed, incl. CAP domain, and Calcium-dependent protein kinase activity
A0A2P6P2C9, A0A2P6P340, A0A2P6P4F4, A0A2P6P6J4, A0A2P6P6P0, A0A2P6P876, A0A2P6PC87, A0A2P6PJ84, A0A2P6PJB0, A0A2P6PJR6, A0A2P6PJS7, A0A2P6PJS8, A0A2P6PJS9, A0A2P6PJT0, A0A2P6PJT5, A0A2P6PJU0, A0A2P6PJU2, A0A2P6PJU3, A0A2P6PJU4, A0A2P6PJU6, A0A2P6PJV0, A0A2P6PJX4, A0A2P6PP57, A0A2P6PR44, A0A2P6PTD9, A0A2P6PTT2, A0A2P6PXH1, A0A2P6PZE1, A0A2P6Q2P6, A0A2P6Q3D4, A0A2P6Q5Z1, A0A2P6Q8K8, A0A2P6Q8U9, A0A2P6QAS7, A0A2P6QAT9, A0A2P6QCC3, A0A2P6QF59, A0A2P6QFK9, A0A2P6QUK8, A0A2P6QZW2, A0A2P6R733, A0A2P6R738, A0A2P6R919, A0A2P6R9P9, A0A2P6RCU6, A0A2P6RCX1, A0A2P6RDY4, A0A2P6RIR5, A0A2P6RKX2, A0A2P6RLU8, A0A2P6RZ11, A0A2P6RZU0, A0A2P6SBS4, A0A2P6SGB1, A0A2P6SKW8 -> CAP domain, and Calcium-dependent protein kinase activity
A0A2P6PI03, A0A2P6PIB1, A0A2P6R4N4, A0A2P6RIZ5, A0A2P6RRA3, A0A2P6SER2, A0A2P6SNS7 -> Mixed, incl. SPRY domain, and PTBPH1/PTBPH2, RNA recognition motif 2
A0A2P6P2C9, A0A2P6P340, A0A2P6P4F4, A0A2P6P6J4, A0A2P6P6P0, A0A2P6P876, A0A2P6PC87, A0A2P6PJ84, A0A2P6PJB0, A0A2P6PJR6, A0A2P6PJS7, A0A2P6PJS8, A0A2P6PJS9, A0A2P6PJT0, A0A2P6PJT5, A0A2P6PJU0, A0A2P6PJU2, A0A2P6PJU3, A0A2P6PJU4, A0A2P6PJU6, A0A2P6PJV0, A0A2P6PJX4, A0A2P6PP57, A0A2P6PR44, A0A2P6PTD9, A0A2P6PTT2, A0A2P6PXH1, A0A2P6PZE1, A0A2P6Q2P6, A0A2P6Q3D4, A0A2P6Q5Z1, A0A2P6QCC3, A0A2P6QF59, A0A2P6QFK9, A0A2P6QUK8, A0A2P6QZW2, A0A2P6R733, A0A2P6R738, A0A2P6R919, A0A2P6R9P9, A0A2P6RCU6, A0A2P6RCX1, A0A2P6RDY4, A0A2P6RIR5, A0A2P6RKX2, A0A2P6RLU8, A0A2P6RZ11, A0A2P6SBS4, A0A2P6SGB1, A0A2P6SKW8 -> CAP domain, and Calcium-dependent protein kinase activity
A0A2P6P2C9, A0A2P6P340, A0A2P6P4F4, A0A2P6P6J4, A0A2P6P876, A0A2P6PC87, A0A2P6PJ84, A0A2P6PJB0, A0A2P6PJR6, A0A2P6PJS7, A0A2P6PJS8, A0A2P6PJS9, A0A2P6PJT0, A0A2P6PJT5, A0A2P6PJU0, A0A2P6PJU2, A0A2P6PJU3, A0A2P6PJU4, A0A2P6PJU6, A0A2P6PJV0, A0A2P6PJX4, A0A2P6PP57, A0A2P6PR44, A0A2P6PTD9, A0A2P6PTT2, A0A2P6PZE1, A0A2P6Q2P6, A0A2P6Q5Z1, A0A2P6QCC3, A0A2P6QF59, A0A2P6QFK9, A0A2P6QUK8, A0A2P6R738, A0A2P6R919, A0A2P6R9P9, A0A2P6RCU6, A0A2P6RCX1, A0A2P6RDY4, A0A2P6RIR5, A0A2P6RKX2, A0A2P6RLU8, A0A2P6RZ11, A0A2P6SBS4, A0A2P6SGB1 -> CAP domain, and Calcium-dependent protein kinase activity
A0A2P6P2C9, A0A2P6P6J4, A0A2P6PC87, A0A2P6PJ84, A0A2P6PJB0, A0A2P6PJR6, A0A2P6PJS7, A0A2P6PJS8, A0A2P6PJS9, A0A2P6PJT0, A0A2P6PJT5, A0A2P6PJU0, A0A2P6PJU2, A0A2P6PJU3, A0A2P6PJU4, A0A2P6PJU6, A0A2P6PJV0, A0A2P6PJX4, A0A2P6PP57, A0A2P6PR44, A0A2P6PTD9, A0A2P6PZE1, A0A2P6Q2P6, A0A2P6Q5Z1, A0A2P6QCC3, A0A2P6QF59, A0A2P6QFK9, A0A2P6QUK8, A0A2P6R919, A0A2P6RCU6, A0A2P6RCX1, A0A2P6RDY4, A0A2P6RLU8, A0A2P6RZ11, A0A2P6SBS4, A0A2P6SGB1 -> CAP domain, and Calcium-dependent protein kinase activity
A0A2P6P6J4, A0A2P6PC87, A0A2P6PJ84, A0A2P6PJB0, A0A2P6PJR6, A0A2P6PJS8, A0A2P6PJT0, A0A2P6PJT5, A0A2P6PJU0, A0A2P6PJU2, A0A2P6PJU3, A0A2P6PJU4, A0A2P6PJU6, A0A2P6PJV0, A0A2P6PJX4, A0A2P6PP57, A0A2P6PR44, A0A2P6PTD9, A0A2P6PZE1, A0A2P6Q2P6, A0A2P6Q5Z1, A0A2P6QCC3, A0A2P6QF59, A0A2P6QFK9, A0A2P6QUK8, A0A2P6R919, A0A2P6RCU6, A0A2P6RCX1, A0A2P6RLU8, A0A2P6RZ11 -> CAP domain, and Calcium-dependent protein kinase activity
A0A2P6P6J4, A0A2P6PC87, A0A2P6PJ84, A0A2P6PJB0, A0A2P6PJR6, A0A2P6PJS8, A0A2P6PJT0, A0A2P6PJT5, A0A2P6PJU0, A0A2P6PJU3, A0A2P6PJU6, A0A2P6PJV0, A0A2P6PJX4, A0A2P6PTD9, A0A2P6PZE1, A0A2P6Q2P6, A0A2P6Q5Z1, A0A2P6QCC3, A0A2P6QF59, A0A2P6QFK9, A0A2P6QUK8, A0A2P6R919, A0A2P6RCX1, A0A2P6RLU8 -> CAP domain, and Calcium-dependent protein kinase activity
A0A2P6P6J4, A0A2P6PC87, A0A2P6PJ84, A0A2P6PJB0, A0A2P6PJR6, A0A2P6PJT0, A0A2P6PJU0, A0A2P6PJU6, A0A2P6PJV0, A0A2P6PJX4, A0A2P6PTD9, A0A2P6PZE1, A0A2P6Q5Z1, A0A2P6QF59, A0A2P6QUK8, A0A2P6R919, A0A2P6RCX1, A0A2P6RLU8 -> Allergen V5/Tpx-1-related, conserved site, and Calcium-dependent protein kinase activity
A0A2P6P6J4, A0A2P6PC87, A0A2P6PJ84, A0A2P6PJB0, A0A2P6PJR6, A0A2P6PJT0, A0A2P6PJU0, A0A2P6PJU6, A0A2P6PZE1, A0A2P6QF59, A0A2P6QUK8, A0A2P6RLU8 -> Allergen V5/Tpx-1-related, conserved site, and Calcium-dependent protein kinase activity
A0A2P6PC87, A0A2P6PJ84, A0A2P6PJB0, A0A2P6PJT0, A0A2P6QF59, A0A2P6QUK8 -> Allergen V5/Tpx-1-related, conserved site, and Nodulation
A0A2P6P6P0, A0A2P6PXH1, A0A2P6Q3D4, A0A2P6QZW2, A0A2P6R733, A0A2P6SKW8 -> Respiratory burst NADPH oxidase, and DnaJ C terminal domain
A0A2P6P2W3, A0A2P6P9E4, A0A2P6PE89, A0A2P6PRS6, A0A2P6Q0M6, A0A2P6Q1M6, A0A2P6Q4T8, A0A2P6QCI5, A0A2P6QME2, A0A2P6R9L5, A0A2P6RDT8, A0A2P6RQM4, A0A2P6RQM9, A0A2P6S0K1, A0A2P6S2N6, A0A2P6SAF4 -> Mixed, incl. Phosphorylation of RNA polymerase II C-terminal domain, and Cell recognition
A0A2P6P2W3, A0A2P6PE89, A0A2P6Q1M6, A0A2P6QCI5, A0A2P6QME2, A0A2P6RDT8, A0A2P6RQM4, A0A2P6RQM9, A0A2P6S0K1, A0A2P6S2N6 -> Mixed, incl. Phosphorylation of RNA polymerase II C-terminal domain, and S-locus receptor kinase, C-terminal
A0A2P6P2W3, A0A2P6PE89, A0A2P6QME2, A0A2P6RQM9, A0A2P6S2N6 -> Mixed, incl. Phosphorylation of RNA polymerase II C-terminal domain, and S-locus receptor kinase, C-terminal
A0A2P6Q5Z3, A0A2P6QID9, A0A2P6QT40, A0A2P6RIB7, A0A2P6S0I7, A0A2P6SAE0 -> Mixed, incl. Receptor-like kinase WAK-like
A0A2P6P5K6, A0A2P6P9V0, A0A2P6PHT4, A0A2P6PT66, A0A2P6PVV1, A0A2P6PYJ4, A0A2P6PZH0, A0A2P6Q0E8, A0A2P6Q0F5, A0A2P6Q4W1, A0A2P6QPJ8, A0A2P6QV87, A0A2P6RRL7, A0A2P6RUV2, A0A2P6S5B8, A0A2P6SH57 -> Mixed, incl. Serine/threonine-protein kinase BSK, and BKI1/Probable membrane-associated kinase regulator 1/3/4
A0A2P6P5K6, A0A2P6P9V0, A0A2P6PYJ4, A0A2P6PZH0, A0A2P6Q0E8, A0A2P6Q0F5, A0A2P6Q4W1, A0A2P6RRL7, A0A2P6RUV2, A0A2P6S5B8, A0A2P6SH57 -> Mixed, incl. Serine/threonine-protein kinase BSK, and BKI1/Probable membrane-associated kinase regulator 1/3/4
A0A2P6P9V0, A0A2P6Q0E8, A0A2P6Q0F5, A0A2P6RRL7, A0A2P6SH57 -> BKI1/Probable membrane-associated kinase regulator 1/3/4, and Brassinosteroid receptor BRI1, island domain
A0A2P6PNC3, A0A2P6Q8W8, A0A2P6QBG4, A0A2P6R2T7, A0A2P6RKL6, A0A2P6RXN1 -> Mixed, incl. Prenylcysteine lyase, and Leaf vascular tissue pattern formation
A0A2P6P3S6, A0A2P6P3U8, A0A2P6PC15, A0A2P6PC18, A0A2P6R1M3, A0A2P6SQQ7 -> Wall-associated receptor kinase C-terminal, and LysM domain
A0A2P6PEP6, A0A2P6PUJ6, A0A2P6Q391, A0A2P6R1K8, A0A2P6S2F9, A0A2P6SLF2 -> Mixed, incl. Root meristem growth, and Myb family transcription factor MPH1/MOF1
A0A2P6PE57, A0A2P6PH47, A0A2P6PH88, A0A2P6PK28, A0A2P6PMY9, A0A2P6PU05, A0A2P6PUH2, A0A2P6PUZ6, A0A2P6PV05, A0A2P6PWI5, A0A2P6Q0M1, A0A2P6Q339, A0A2P6Q6A5, A0A2P6Q6X0, A0A2P6Q8I6, A0A2P6Q923, A0A2P6QAB2, A0A2P6QAT1, A0A2P6QBG9, A0A2P6QDC6, A0A2P6QE00, A0A2P6QE76, A0A2P6QHC8, A0A2P6QHF3, A0A2P6QLH4, A0A2P6QLP9, A0A2P6QLX9, A0A2P6QM12, A0A2P6QMC7, A0A2P6QMD8, A0A2P6QTR4, A0A2P6QTS9, A0A2P6QZ49, A0A2P6R1I1, A0A2P6R1P6, A0A2P6R9V4, A0A2P6RE06, A0A2P6RE11, A0A2P6RN76, A0A2P6RQS9, A0A2P6RUV8, A0A2P6RZL1, A0A2P6RZN3, A0A2P6RZY4, A0A2P6S036, A0A2P6S0J5, A0A2P6S4W3, A0A2P6SAT4, A0A2P6SEG2, A0A2P6SEH1, A0A2P6SHT2, A0A2P6SJB3, A0A2P6SJG6, A0A2P6SKH2, A0A2P6SKH8, A0A2P6SLR3, A0A2P6SQG8 -> Mixed, incl. Protein kinase domain, and LEAF RUST 10 DISEASE-RESISTANCE LOCUS RECEPTOR-LIKE PROTEIN KINASE-like 1.1/1.2/1.3/1.4/1.5
A0A2P6PE57, A0A2P6PH47, A0A2P6PH88, A0A2P6PK28, A0A2P6PMY9, A0A2P6PU05, A0A2P6PUH2, A0A2P6PUZ6, A0A2P6PV05, A0A2P6PWI5, A0A2P6Q0M1, A0A2P6Q339, A0A2P6Q6A5, A0A2P6Q6X0, A0A2P6Q923, A0A2P6QAT1, A0A2P6QBG9, A0A2P6QDC6, A0A2P6QE00, A0A2P6QE76, A0A2P6QHC8, A0A2P6QHF3, A0A2P6QLH4, A0A2P6QLX9, A0A2P6QM12, A0A2P6QMC7, A0A2P6QMD8, A0A2P6QTR4, A0A2P6QTS9, A0A2P6QZ49, A0A2P6R1I1, A0A2P6R1P6, A0A2P6R9V4, A0A2P6RE06, A0A2P6RE11, A0A2P6RN76, A0A2P6RQS9, A0A2P6RUV8, A0A2P6RZL1, A0A2P6RZN3, A0A2P6RZY4, A0A2P6S036, A0A2P6S4W3, A0A2P6SAT4, A0A2P6SEG2, A0A2P6SEH1, A0A2P6SHT2, A0A2P6SJB3, A0A2P6SJG6, A0A2P6SKH2, A0A2P6SKH8, A0A2P6SLR3 -> Mixed, incl. Protein kinase domain, and LEAF RUST 10 DISEASE-RESISTANCE LOCUS RECEPTOR-LIKE PROTEIN KINASE-like 1.1/1.2/1.3/1.4/1.5
A0A2P6PH88, A0A2P6PMY9, A0A2P6PU05, A0A2P6PUH2, A0A2P6PUZ6, A0A2P6PV05, A0A2P6PWI5, A0A2P6Q0M1, A0A2P6Q339, A0A2P6Q6A5, A0A2P6Q6X0, A0A2P6QAT1, A0A2P6QBG9, A0A2P6QDC6, A0A2P6QE00, A0A2P6QE76, A0A2P6QHC8, A0A2P6QHF3, A0A2P6QLH4, A0A2P6QLX9, A0A2P6QMC7, A0A2P6QMD8, A0A2P6QTR4, A0A2P6QTS9, A0A2P6QZ49, A0A2P6R1I1, A0A2P6R1P6, A0A2P6R9V4, A0A2P6RE06, A0A2P6RE11, A0A2P6RN76, A0A2P6RQS9, A0A2P6RUV8, A0A2P6RZL1, A0A2P6RZN3, A0A2P6RZY4, A0A2P6S036, A0A2P6SAT4, A0A2P6SEG2, A0A2P6SEH1, A0A2P6SHT2, A0A2P6SJB3, A0A2P6SJG6, A0A2P6SKH8, A0A2P6SLR3 -> Mixed, incl. Protein kinase domain, and LEAF RUST 10 DISEASE-RESISTANCE LOCUS RECEPTOR-LIKE PROTEIN KINASE-like 1.1/1.2/1.3/1.4/1.5
A0A2P6PH88, A0A2P6PU05, A0A2P6PUH2, A0A2P6PUZ6, A0A2P6PWI5, A0A2P6Q339, A0A2P6Q6A5, A0A2P6Q6X0, A0A2P6QDC6, A0A2P6QE76, A0A2P6QHC8, A0A2P6QLH4, A0A2P6QLX9, A0A2P6QMC7, A0A2P6QTS9, A0A2P6QZ49, A0A2P6R1I1, A0A2P6R1P6, A0A2P6R9V4, A0A2P6RE06, A0A2P6RE11, A0A2P6RN76, A0A2P6RUV8, A0A2P6RZL1, A0A2P6RZN3, A0A2P6S036, A0A2P6SAT4, A0A2P6SEG2, A0A2P6SEH1, A0A2P6SHT2, A0A2P6SJB3, A0A2P6SJG6, A0A2P6SLR3 -> Mixed, incl. LEAF RUST 10 DISEASE-RESISTANCE LOCUS RECEPTOR-LIKE PROTEIN KINASE-like 1.1/1.2/1.3/1.4/1.5, and Receptor-like kinase WAK-like
A0A2P6PH88, A0A2P6PU05, A0A2P6PUH2, A0A2P6PWI5, A0A2P6Q339, A0A2P6Q6A5, A0A2P6Q6X0, A0A2P6QDC6, A0A2P6QE76, A0A2P6QLX9, A0A2P6QMC7, A0A2P6QTS9, A0A2P6QZ49, A0A2P6R1I1, A0A2P6R1P6, A0A2P6R9V4, A0A2P6RE06, A0A2P6RE11, A0A2P6RN76, A0A2P6RUV8, A0A2P6RZL1, A0A2P6RZN3, A0A2P6S036, A0A2P6SEH1, A0A2P6SHT2, A0A2P6SJB3, A0A2P6SJG6, A0A2P6SLR3 -> Mixed, incl. LEAF RUST 10 DISEASE-RESISTANCE LOCUS RECEPTOR-LIKE PROTEIN KINASE-like 1.1/1.2/1.3/1.4/1.5, and Receptor-like kinase WAK-like
A0A2P6PH88, A0A2P6PU05, A0A2P6PUH2, A0A2P6PWI5, A0A2P6Q339, A0A2P6Q6A5, A0A2P6QDC6, A0A2P6QE76, A0A2P6QLX9, A0A2P6QMC7, A0A2P6QTS9, A0A2P6QZ49, A0A2P6R1I1, A0A2P6R1P6, A0A2P6R9V4, A0A2P6RE06, A0A2P6RE11, A0A2P6RUV8, A0A2P6RZL1, A0A2P6RZN3, A0A2P6S036, A0A2P6SJB3, A0A2P6SJG6 -> Mostly uncharacterized, incl. LEAF RUST 10 DISEASE-RESISTANCE LOCUS RECEPTOR-LIKE PROTEIN KINASE-like 1.1/1.2/1.3/1.4/1.5, and Serine/threonine-protein kinase-like protein CCR3/CCR4
A0A2P6PH88, A0A2P6PWI5, A0A2P6Q6A5, A0A2P6QDC6, A0A2P6QE76, A0A2P6QLX9, A0A2P6QMC7, A0A2P6QTS9, A0A2P6QZ49, A0A2P6R1I1, A0A2P6R9V4, A0A2P6RE11, A0A2P6RUV8, A0A2P6RZL1, A0A2P6RZN3, A0A2P6S036, A0A2P6SJB3, A0A2P6SJG6 -> Mixed, incl. Serine/threonine-protein kinase-like protein CCR3/CCR4, and Receptor-like kinase WAK-like
A0A2P6PH88, A0A2P6Q6A5, A0A2P6QE76, A0A2P6QLX9, A0A2P6QZ49, A0A2P6R1I1, A0A2P6R9V4, A0A2P6RUV8, A0A2P6RZL1, A0A2P6RZN3, A0A2P6S036, A0A2P6SJG6 -> Mostly uncharacterized, incl. Serine/threonine-protein kinase-like protein CCR3/CCR4, and LEAF RUST 10 DISEASE-RESISTANCE LOCUS RECEPTOR-LIKE PROTEIN KINASE-like 1.1/1.2/1.3/1.4/1.5
A0A2P6QE76, A0A2P6R1I1, A0A2P6R9V4, A0A2P6RZL1, A0A2P6RZN3, A0A2P6S036 -> Mixed, incl. LEAF RUST 10 DISEASE-RESISTANCE LOCUS RECEPTOR-LIKE PROTEIN KINASE-like 1.1/1.2/1.3/1.4/1.5, and Enzyme-linked receptor protein signaling pathway
A0A2P6PWI5, A0A2P6QDC6, A0A2P6QMC7, A0A2P6QTS9, A0A2P6RE11, A0A2P6SJB3 -> Receptor-like protein kinase ANXUR1-like, and Protein kinase domain
A0A2P6Q6X0, A0A2P6RN76, A0A2P6SEH1, A0A2P6SHT2, A0A2P6SLR3 -> Mixed, incl. EGF-type aspartate/asparagine hydroxylation site, and Powdery mildew resistance protein, RPW8 domain
A0A2P6PUZ6, A0A2P6QHC8, A0A2P6QLH4, A0A2P6SAT4, A0A2P6SEG2 -> Mixed, incl. S-locus receptor kinase, C-terminal, and Detection of hormone stimulus
A0A2P6PMY9, A0A2P6Q0M1, A0A2P6QE00, A0A2P6QTR4, A0A2P6RQS9, A0A2P6RZY4 -> Mixed, incl. Pollen receptor-like kinase 1-6/SFR4-like, and Salt stress response/antifungal
A0A2P6PE57, A0A2P6PH47, A0A2P6PK28, A0A2P6Q923, A0A2P6QM12, A0A2P6S4W3, A0A2P6SKH2 -> Mixed, incl. LysM domain receptor kinase CERK1/LYK3-like, and Cotyledon development
A0A2P6P3T4, A0A2P6RXN0, A0A2P6SHF0, A0A2P6SKG8, A0A2P6SKJ2 -> Mixed, incl. Protein kinase domain
